Asparagine biosynthesis in Carboxydothermus hydrogenoformans Z-2901

Genome GCF_000012865.1 (Clostridia); 1 of 2 orthologous groups present.

- AsnB, Asparagine synthetase B (glutamine-hydrolyzing) (COG0367; EC 6.3.5.4): CHY_RS00480 (WP_011343052.1, 612 aa)
  L-aspartate + L-glutamine + ATP + H2O = L-asparagine + L-glutamate + AMP + diphosphate + H(+)
Not found in this genome: AsnA (COG2502)
